Polypeptide chain elongation in Deinococcus marmoris

Class: Protein biosynthesis. Proteins placed by automatic annotation (unreviewed entries).

Other members. Genes: efp (BOO71_0011983, A0A1U7NU22)
